Vitamins and Cofactor Biosynthesis in Bacteroides paurosaccharolyticus JCM 15092
Subsystem of EMBL GEMs Bacteroides paurosaccharolyticus JCM 15092, a genome-scale metabolic model of Bacteroides paurosaccharolyticus JCM 15092. It holds 3 reactions and 1 gene.
The model file names no subsystems; reactions are grouped by the subsystem or pathway that their identifiers have in BiGG, VMH, KEGG or MetaCyc, so a group may be only a fragment of its pathway.

- 4-Amino-5-hydroxymethyl-2-methylpyrimidine + CTP => 4-Amino-2-methyl-5-phosphomethylpyrimidine + CDP + H+ in the cytosol. Hydroxymethylpyrimidine kinase (CTP), encoded by WP_034541781.1.
- 4-Amino-5-hydroxymethyl-2-methylpyrimidine + UTP => 4-Amino-2-methyl-5-phosphomethylpyrimidine + H+ + UDP in the cytosol. Hydroxymethylpyrimidine kinase (UTP), encoded by WP_034541781.1.
- 4-Amino-5-hydroxymethyl-2-methylpyrimidine + GTP => 4-Amino-2-methyl-5-phosphomethylpyrimidine + GDP + H+ in the cytosol. Hydroxymethylpyrimidine kinase (GTP), encoded by WP_034541781.1.